Propanoate metabolism - Thauera humireducens Piv1
KEGG pathway thau00640
Organism: Thauera humireducens Piv1 (Prokaryotes > Bacteria > Betaproteobacteria > Thauera)
Projected from a reference pathway through KEGG orthologs, so not all of it need apply to this organism.
Class: Metabolism > Carbohydrate metabolism

[Propanoyl-CoA metabolism, propanoyl-CoA => succinyl-CoA (module M00741, partly present)]
1) Propanoyl-CoA => (S)-Methylmalonyl-CoA. ATP + Propanoyl-CoA + HCO3- <=> ADP + Orthophosphate + (S)-Methylmalonyl-CoA (R01859, EC 6.4.1.3). Catalysed by propionyl-CoA carboxylase alpha subunit: pccA (C4PIVTH_1950); propionyl-CoA carboxylase beta subunit: pccB (C4PIVTH_1949).
2) (S)-Methylmalonyl-CoA <=> (R)-Methylmalonyl-CoA. Reaction R02765. No gene is listed for this step.
3) (R)-Methylmalonyl-CoA <=> Succinyl-CoA (R00833, EC 5.4.99.2). Catalysed by methylmalonyl-CoA mutase: scpA (C4PIVTH_1947).

[Further reactions]
* Propanoyl-CoA <=> Propenoyl-CoA. Electron-transferring flavoprotein + Propanoyl-CoA <=> Reduced electron-transferring flavoprotein + Propenoyl-CoA (R04432, EC 1.3.8.1). Catalysed by butyryl-CoA dehydrogenase: mmgC (C4PIVTH_0888).
* Propenoyl-CoA <=> 3-Hydroxypropionyl-CoA. 3-Hydroxypropionyl-CoA <=> Propenoyl-CoA + H2O (R03045, EC 4.2.1.17). Catalysed by enoyl-CoA hydratase: paaF (C4PIVTH_0623), paaF (C4PIVTH_4332); 3-hydroxyacyl-CoA dehydrogenase / enoyl-CoA hydratase / 3-hydroxybutyryl-CoA epimerase: C4PIVTH_0750.
* (Z)-But-2-ene-1,2,3-tricarboxylate <=> (2S,3R)-3-Hydroxybutane-1,2,3-tricarboxylate. (2S,3R)-3-Hydroxybutane-1,2,3-tricarboxylate <=> (Z)-But-2-ene-1,2,3-tricarboxylate + H2O (R04425, EC 4.2.1.99). Catalysed by aconitate hydratase 2 / 2-methylisocitrate dehydratase: acnB (C4PIVTH_3323).
* (2S,3R)-3-Hydroxybutane-1,2,3-tricarboxylate <=> Succinate. (2S,3R)-3-Hydroxybutane-1,2,3-tricarboxylate <=> Pyruvate + Succinate (R00409, EC 4.1.3.30). Catalysed by isocitrate/methylisocitrate lyase: aceA (C4PIVTH_0317).
* Propanoyl-CoA <=> Propionyladenylate. Propionyladenylate + CoA <=> AMP + Propanoyl-CoA (R00926, EC 6.2.1.1, 6.2.1.17). Catalysed by acetyl-CoA synthetase: C4PIVTH_0398, C4PIVTH_0417, acs (C4PIVTH_3460), C4PIVTH_4364; propionyl-CoA synthetase: prpE (C4PIVTH_2266).
* Propionyladenylate <=> Propanoate. ATP + Propanoate <=> Diphosphate + Propionyladenylate (R01354, EC 6.2.1.1, 6.2.1.17). Catalysed by acetyl-CoA synthetase: C4PIVTH_0398, C4PIVTH_0417, acs, C4PIVTH_4364; propionyl-CoA synthetase: prpE.
* Propanoate <=> Propanoyl-CoA. ATP + Propanoate + CoA <=> ADP + Orthophosphate + Propanoyl-CoA (R00920, EC 6.2.1.13). Catalysed by acetate---CoA ligase (ADP-forming): C4PIVTH_1396.
* Propanoyl phosphate <=> Propanoyl-CoA. Propanoyl-CoA + Orthophosphate <=> Propanoyl phosphate + CoA (R00921, EC 2.3.1.8). Catalysed by phosphate acetyltransferase: C4PIVTH_0703.
* Enzyme N6-(dihydrolipoyl)lysine => Enzyme N6-(lipoyl)lysine. Enzyme N6-(dihydrolipoyl)lysine + NAD+ <=> Enzyme N6-(lipoyl)lysine + NADH + H+ (R07618, EC 1.8.1.4). Catalysed by dihydrolipoyl dehydrogenase: lpd (C4PIVTH_0030), C4PIVTH_2624, odhL (C4PIVTH_3347).
* Propanoate <=> Propanoyl-CoA. Acetyl-CoA + Propanoate <=> Acetate + Propanoyl-CoA (R00928, EC 2.8.3.1). Catalysed by propionate CoA-transferase: C4PIVTH_1151.
* Propanoate <=> Propanoyl phosphate. ATP + Propanoate <=> ADP + Propanoyl phosphate (R01353, EC 2.7.2.1). Catalysed by acetate kinase: ackA (C4PIVTH_0704).
* Propenoyl-CoA => Propanoyl-CoA. Propanoyl-CoA + NADP+ <=> Propenoyl-CoA + NADPH + H+ (R00919, EC 1.3.1.-). Catalysed by acrylyl-CoA reductase (NADPH): yhdH (C4PIVTH_2163), yhfP (C4PIVTH_2264).
* Acetyl-CoA => Malonyl-CoA. ATP + Acetyl-CoA + HCO3- <=> ADP + Orthophosphate + Malonyl-CoA (R00742, EC 6.4.1.2). Catalysed by acetyl-CoA carboxylase, biotin carboxylase subunit: accC (C4PIVTH_0522); acetyl-CoA carboxylase carboxyl transferase subunit alpha: accA (C4PIVTH_0449); acetyl-CoA carboxylase carboxyl transferase subunit beta: accD (C4PIVTH_0173); acetyl-CoA carboxylase biotin carboxyl carrier protein: accB (C4PIVTH_0521).
* Malonyl-CoA => Acetyl-CoA. Malonyl-CoA <=> Acetyl-CoA + CO2 (R00233, EC 4.1.1.9). Catalysed by malonyl-CoA decarboxylase: C4PIVTH_1922.
* Succinate <=> Succinyl-CoA. ATP + Succinate + CoA <=> ADP + Orthophosphate + Succinyl-CoA (R00405, EC 6.2.1.5). Catalysed by succinyl-CoA synthetase alpha subunit: sucD (C4PIVTH_0579); succinyl-CoA synthetase beta subunit: sucC (C4PIVTH_0580).
* Methylglyoxal => Hydroxyacetone. Methylglyoxal + NADPH + H+ <=> Hydroxyacetone + NADP+ (R02528, EC 1.1.1.-). Catalysed by NADP-dependent alcohol dehydrogenase: yqhD (C4PIVTH_3262).
* (S)-Lactate <=> Lactoyl-CoA. Lactoyl-CoA + Propanoate <=> (S)-Lactate + Propanoyl-CoA (R01449, EC 2.8.3.1). Catalysed by propionate CoA-transferase: C4PIVTH_1151.
